Protein biosynthesis > ribosome biogenesis > large ribosomal subunit (LSU) > LSU proteome > component RPP0
Avicennia marina, MapMan bin assignment (PLAZA 5.0)

Identifier: 17.1.2.1.45
Parent bin: Protein biosynthesis > ribosome biogenesis > large ribosomal subunit (LSU) > LSU proteome

Genes assigned to this bin (2):
- MSTRG.221
- MSTRG.27340
